Lysine biosynthesis in Desulfomonile tiedjei DSM 6799

Genome GCF_000266945.1 (Thermodesulfobacteriota); 10 of 12 orthologous groups present.

- MetL1, Aspartate kinase (COG0527; EC 2.7.2.4): DESTI_RS14910 (WP_014810800.1, 407 aa)
- Asd, Aspartate-semialdehyde dehydrogenase (COG0136; EC 1.2.1.11): DESTI_RS08825 (WP_041286936.1, 358 aa)
- DapA, 4-hydroxy-tetrahydrodipicolinate synthase (COG0329; EC 4.3.3.7): DESTI_RS15315 (WP_014810876.1, 290 aa)
- DapB, 4-hydroxy-tetrahydrodipicolinate reductase (COG0289; EC 1.17.1.8): DESTI_RS15310 (WP_014810875.1, 269 aa)
- AbgB, N-acetyldiaminopimelate deacetylase (COG1473; EC 3.5.1.47): DESTI_RS12425 (WP_014810312.1, 386 aa), DESTI_RS17370 (WP_014811277.1, 469 aa)
- DapF, Diaminopimelate epimerase (COG0253; EC 5.1.1.7): DESTI_RS18565 (WP_014811507.1, 281 aa)
- LysA, Diaminopimelate decarboxylase (COG0019; EC 4.1.1.20): DESTI_RS15320 (WP_014810877.1, 424 aa)
- ARO8, 2-aminoadipate aminotransferase (COG1167; EC 2.6.1.39): DESTI_RS24970 (WP_014812748.1, 477 aa)
- Lys2b, 2-aminoadipate reductase (COG3320; EC 1.2.1.31): DESTI_RS16390 (WP_014811085.1, 363 aa)
- Saccharopine reductase, EC 1.5.1.10 (COG1748): DESTI_RS09135 (WP_014809679.1, 380 aa)
Not found in this genome: DapD (COG2171), LysX (COG0189)
